EMBL GEMs Oligotropha carboxidovorans OM5: Folate biosynthesis
Organism: Oligotropha carboxidovorans OM5
3 reactions and 1 gene.
The model file names no subsystems; reactions are grouped by the subsystem or pathway that their identifiers have in BiGG, VMH, KEGG or MetaCyc, so a group may be only a fragment of its pathway.

1. Dihydroneopterin aldolase (DHNPA_1)
   Dihydroneopterin => Glycolaldehyde + 2 Amino 4 hydroxy 6 hydroxymethyl 7 8 dihydropteridine  (cytosol)

2. Dihydropteroate synthase (DHPS)
   4-Aminobenzoate + 2 Amino 4 hydroxy 6 hydroxymethyl 7 8 dihydropteridine => Dihydropteroate + H2O  (cytosol)
   Genes: WP_012563779.1

3. PABB, EC 2.6.1.85
   Chorismate + Ammonium => 4-amino-4-deoxychorismate + H2O  (cytosol)